MapMan bin: Photosynthesis > photophosphorylation > chlororespiration > NADH dehydrogenase-like (NDH) complex > assembly and maintenance > assembly factor (NDF5)
Species: Manihot esculenta
Database: MapMan bin assignment (MapMan store resource 540)
Identifier: 1.1.8.1.6.7
Parent bin: Photosynthesis > photophosphorylation > chlororespiration > NADH dehydrogenase-like (NDH) complex > assembly and maintenance

Genes assigned to this bin (1):
- LOC110623027 (protein NDH-DEPENDENT CYCLIC ELECTRON FLOW 5)
